Cytoskeleton organisation > plastid movement > WEB1-PMI2 actin filament reorganisation complex > component WEB1
Medicago truncatula, MapMan bin assignment (PLAZA 5.0)

Identifier: 20.5.7.1
Parent bin: Cytoskeleton organisation > plastid movement > WEB1-PMI2 actin filament reorganisation complex

Genes assigned to this bin (2):
- Medtr3g101660
- Medtr1g019490
